Tetrahydrofolate interconversion in Streptococcus cuniculipharyngis

Class: One-carbon metabolism. Proteins placed by automatic annotation (unreviewed entries).

Member: glycine hydroxymethyltransferase (EC 2.1.2.1). Genes: glyA (FRX57_00960, A0A5C5SF98)
  (6R)-5,10-methylene-5,6,7,8-tetrahydrofolate + glycine + H2O = (6S)-5,6,7,8-tetrahydrofolate + L-serine [RHEA:15481]
Member: formate--tetrahydrofolate ligase (EC 6.3.4.3). Genes: fhs (FRX57_01030, A0A5C5SCL7)
  (6S)-5,6,7,8-tetrahydrofolate + formate + ATP = (6R)-10-formyltetrahydrofolate + ADP + phosphate [RHEA:20221]
Member: methylenetetrahydrofolate dehydrogenase (NADP(+)) (EC 1.5.1.5); methenyltetrahydrofolate cyclohydrolase (EC 3.5.4.9). Genes: folD (FRX57_00190, A0A5C5SFF6)
  (6R)-5,10-methylene-5,6,7,8-tetrahydrofolate + NADP(+) = (6R)-5,10-methenyltetrahydrofolate + NADPH [RHEA:22812]
  (6R)-5,10-methenyltetrahydrofolate + H2O = (6R)-10-formyltetrahydrofolate + H(+) [RHEA:23700]
